# Homologous recombination - Bartonella apihabitans
KEGG pathway bapa03440
Organism: Bartonella apihabitans (Prokaryotes > Bacteria > Alphaproteobacteria > Bartonella)
The steps and any description are KEGG's general ones. This genome's genes are matched to them by orthology.
Class: Genetic Information Processing > Replication and repair

Genes
BBC0178_002970: polyribonucleotide nucleotidyltransferase [K00962; EC 2.7.7.8]
BBC0178_021160: Holliday junction endonuclease RuvC [K01159; EC 3.1.21.10]
BBC0178_008480: primary replicative DNA helicase [K02314; EC 5.6.2.3]
BBC0178_015830: DNA primase [K02316; EC 2.7.7.101]
BBC0178_000060: DNA polymerase I [K02335; EC 2.7.7.7]
BBC0178_012050: DNA polymerase III, alpha subunit [K02337; EC 2.7.7.7]
BBC0178_002690: DNA polymerase III, beta subunit [K02338; EC 2.7.7.7]
BBC0178_008720: DNA polymerase III, chi subunit [K02339; EC 2.7.7.7]
BBC0178_022660: DNA polymerase III, delta subunit [K02340; EC 2.7.7.7]
BBC0178_011680: DNA polymerase III, delta prime subunit [K02341; EC 2.7.7.7]
BBC0178_000050: DNA polymerase III, epsilon subunit [K02342; EC 2.7.7.7]
BBC0178_003070: DNA polymerase-3 subunit gamma/tau [K02343; EC 2.7.7.7]
BBC0178_021180: Holliday junction DNA helicase subunit RuvB [K03551; EC 5.6.2.4]
BBC0178_012060: ATP-dependent DNA helicase RecG [K03655; EC 5.6.2.4]
BBC0178_015000: ATP-dependent DNA helicase, Rep family [K03657; EC 5.6.2.4]
BBC0178_021650: replication restart DNA helicase PriA [K04066; EC 5.6.2.4]
BBC0178_001380: DNA helicase/exodeoxyribonuclease V, subunit A [K16898; EC 5.6.2.4, 3.1.-.-]
BBC0178_001370: DNA helicase/exodeoxyribonuclease V, subunit B [K16899; EC 5.6.2.4, 3.1.-.-]
